UMP biosynthesis via de novo pathway in Paraburkholderia steynii

Class: Pyrimidine metabolism. Proteins placed by automatic annotation (unreviewed entries).

Sub-pathway: (S)-dihydroorotate from bicarbonate
Step 1 of 3: carbamoyl-phosphate synthase (glutamine-hydrolyzing) (EC 6.3.5.5); glutaminase (EC 3.5.1.2). Genes: carA (BZM27_18500, A0A4R0XMB1), carA (SAMN04487926_101530, A0A7Z7B4X4)
  hydrogencarbonate + L-glutamine + 2 ATP + H2O = carbamoyl phosphate + L-glutamate + 2 ADP + phosphate + 2 H(+) [RHEA:18633]
  L-glutamine + H2O = L-glutamate + NH4(+) [RHEA:15889]
Step 1 of 3: carbamoyl-phosphate synthase (glutamine-hydrolyzing) (EC 6.3.5.5); carbamoyl-phosphate synthase (ammonia) (EC 6.3.4.16). Genes: carB (SAMN04487926_101529, A0A7Z7B0G4)
  hydrogencarbonate + L-glutamine + 2 ATP + H2O = carbamoyl phosphate + L-glutamate + 2 ADP + phosphate + 2 H(+) [RHEA:18633]
  hydrogencarbonate + NH4(+) + 2 ATP = carbamoyl phosphate + 2 ADP + phosphate + 2 H(+) [RHEA:18029]
Step 2 of 3: aspartate carbamoyltransferase (EC 2.1.3.2). Genes: BZM27_06220 (A0A4R0XFV1), pyrB (BZM27_05235, A0A4R0XGM7), pyrB (SAMN04487926_13170, A0A7Z7FL38), SAMN04487926_13652 (A0A7Z7FM06)
  carbamoyl phosphate + L-aspartate = N-carbamoyl-L-aspartate + phosphate + H(+) [RHEA:20013]
Step 3 of 3: dihydroorotase (EC 3.5.2.3). Genes: pyrC (BZM27_01835, A0A4R0XP11), pyrC (SAMN04487926_110153, A0A7Z7B7D1)
  (S)-dihydroorotate + H2O = N-carbamoyl-L-aspartate + H(+) [RHEA:24296]

Sub-pathway: orotate from (S)-dihydroorotate (quinone route)
Step 1 of 1: dihydroorotate dehydrogenase (quinone) (EC 1.3.5.2). Genes: pyrD (SAMN04487926_10649, A0A7Z7B5T1)
  (S)-dihydroorotate + a quinone = orotate + a quinol [RHEA:30187]

Sub-pathway: UMP from orotate
Step 1 of 2: orotate phosphoribosyltransferase (EC 2.4.2.10). Genes: pyrE (BZM27_20525, A0A4R0XAE2)
  orotidine 5'-phosphate + diphosphate = orotate + 5-phospho-alpha-D-ribose 1-diphosphate [RHEA:10380]
Step 2 of 2: orotidine-5'-phosphate decarboxylase (EC 4.1.1.23). Genes: pyrF (BZM27_33145, A0A4R0XA87), pyrF (SAMN04487926_110197, A0A7Z7FJ26)
  orotidine 5'-phosphate + H(+) = UMP + CO2 [RHEA:11596]

Not placed at a step:
Other members. Genes: pyrE (SAMN04487926_107309, A0A7Z7B6Z4)
